EMBL GEMs Caballeronia telluris: Glycolysis / Gluconeogenesis
Organism: Caballeronia telluris
22 reactions and 36 genes.
The model file names no subsystems; reactions are grouped by the subsystem or pathway that their identifiers have in BiGG, VMH, KEGG or MetaCyc, so a group may be only a fragment of its pathway.

1. Alcohol dehydrogenase (ethanol, NADP) (ALCD2y), EC 1.1.1.1, 1.1.1.184, 1.1.1.2
   Ethanol + NADP+ ⇌ Acetaldehyde + H+ + NADPH  (cytosol)
   Genes: WP_087628346.1 or WP_087632880.1

2. Enolase (ENO), EC 4.2.1.11
   D-Glycerate 2-phosphate ⇌ H2O + Phosphoenolpyruvate  (cytosol)
   Genes: WP_087628851.1

3. Pyruvate kinase (PYK), EC 2.7.1.40
   ADP + H+ + Phosphoenolpyruvate → ATP + Pyruvate  (cytosol)
   Genes: WP_087630657.1 or WP_087631643.1 or WP_087633743.1

4. Pyruvate dehydrogenase (PDH), EC 2.3.1.12
   CoA + NAD+ + Pyruvate → Acetyl-CoA + CO2 + NADH  (cytosol)
   Genes: (WP_087628878.1 and WP_087628879.1 and WP_087628880.1) or (WP_087628879.1 and WP_087628880.1 and WP_087631077.1) or (WP_087628879.1 and WP_087628880.1 and WP_087632180.1)

5. Pyruvate-ferredoxin oxidoreductase (POR_syn), EC 1.2.7.1, 1.2.7.11
   CoA + Pyruvate + 2 Oxidized ferredoxin → Acetyl-CoA + CO2 + H+ + 2 Reduced ferredoxin  (cytosol)

6. Phosphoenolpyruvate synthase (PPS), EC 2.7.9.2
   ATP + H2O + Pyruvate → AMP + 2 H+ + Phosphoenolpyruvate + Phosphate  (cytosol)
   Genes: WP_087630432.1

7. Fructose-bisphosphate aldolase (FBA), EC 4.1.2.13
   D-Fructose 1,6-bisphosphate ⇌ Dihydroxyacetone phosphate + Glyceraldehyde 3-phosphate  (cytosol)
   Genes: WP_087628482.1 or WP_087631165.1 or WP_087631566.1

8. Triose-phosphate isomerase (TPI), EC 5.3.1.1
   Dihydroxyacetone phosphate ⇌ Glyceraldehyde 3-phosphate  (cytosol)
   Genes: WP_087630532.1

9. Glyceraldehyde-3-phosphate dehydrogenase (GAPD), EC 1.2.1.59
   Glyceraldehyde 3-phosphate + NAD+ + Phosphate ⇌ 3-Phospho-D-glyceroyl phosphate + H+ + NADH  (cytosol)
   Genes: WP_087632269.1

10. Phosphoglycerate kinase (PGK), EC 2.7.2.3
   3-Phospho-D-glycerate + ATP ⇌ 3-Phospho-D-glyceroyl phosphate + ADP  (cytosol)
   Genes: WP_087631567.1

11. Fructose-bisphosphatase (FBP), EC 3.1.3.11
   D-Fructose 1,6-bisphosphate + H2O → D-Fructose 6-phosphate + Phosphate  (cytosol)
   Genes: WP_087629092.1

12. Glucose 6 phosphate isomerase (G6PI3), EC 5.3.1.9
   Beta D glucose 6 phosphate ⇌ D-Fructose 6-phosphate  (cytosol)
   Genes: WP_087630300.1

13. Glucose-6-phosphate isomerase (PGI), EC 5.3.1.9
   D-Glucose 6-phosphate ⇌ D-Fructose 6-phosphate  (cytosol)
   Genes: WP_087630300.1

14. Hexokinase (D-glucose:ATP) (HEX1), EC 2.7.1.2
   ATP + D-Glucose → ADP + D-Glucose 6-phosphate + H+  (cytosol)
   Genes: WP_087629047.1 or WP_087630144.1

15. PEPCK re (PEPCK_re), EC 4.1.1.32
   GTP + Oxaloacetate → CO2 + GDP + Phosphoenolpyruvate  (cytosol)
   Genes: WP_087631931.1

16. Phosphoglycerate mutase (PGM), EC 5.4.2.12
   D-Glycerate 2-phosphate ⇌ 3-Phospho-D-glycerate  (cytosol)
   Genes: WP_087629262.1 or WP_087629388.1 or WP_087629765.1

17. 1,4-alpha-glucan branching enzyme (glycogen -> bglycogen) (GLBRAN2), EC 2.4.1.18
   Glycogen → Branching glycogen  (cytosol)
   Genes: WP_087632792.1

18. Glycogen phosphorylase (GLCP2), EC 2.4.1.1
   Branching glycogen + Phosphate → D-Glucose 1-phosphate  (cytosol)
   Genes: WP_087632416.1 or WP_087633780.1

19. Glucose-1-phosphate adenylyltransferase (GLGC), EC 2.7.7.27
   ATP + D-Glucose 1-phosphate + H+ → ADPglucose + Diphosphate  (cytosol)
   Genes: WP_087629544.1 or WP_087633304.1

20. Glycogen synthase (ADPGlc) (GLCS1), EC 2.4.1.21
   ADPglucose → ADP + Glycogen + H+  (cytosol)
   Genes: WP_087629543.1 or WP_087632201.1

21. Glycogen phosphorylase (GLCP)
   Glycogen + Phosphate → D-Glucose 1-phosphate  (cytosol)
   Genes: WP_087631263.1 or WP_087632416.1 or WP_087633780.1

22. Glycogen debranching enzyme (bglycogen -> glycogen) (GLDBRAN2), EC 2.4.1.18
   Branching glycogen → Glycogen  (cytosol)
   Genes: WP_087631107.1 or WP_087632791.1